Isopentenyl diphosphate biosynthesis via mevalonate pathway in Ancylostoma ceylanicum

Class: Isoprenoid biosynthesis. Proteins placed by automatic annotation (unreviewed entries).

Other members. Genes: Acey_s0368.g65 (Y032_0368g65, A0A016RUR2), Acey_s0368.g64 (Y032_0368g64, A0A016RVF2), Acey_s0038.g3612 (Y032_0038g3612, A0A016UI98), ANCCEY_08462 (A0A0D6LKE9), ANCCEY_08489 (A0A0D6LMJ8)
